Organism: Rattus norvegicus (translated from human by orthology)
Evidence: text mining, prediction, high-throughput screens or automatic expansion of pathway diagrams; not curated as such by hand

Text-mined or predicted regulation:
1. Esr1 regulates transcription of [this gene product] [HTRIdb, PAZAR, DoRothEA confidence D; PMID 18414489]
2. Sp1 (Transcription factor Sp1) induces transcription of [this gene product] [GEREDB, ReMap, DoRothEA confidence D; PMID 10777688]
3. Transcription factors without a cited paper, each regulates transcription of [this gene product]: A0A0A0MY02, Sp4 [JASPAR, ReMap, DoRothEA confidence C]; A0A0G2K7Q3, A0A8I6AMA1, A6HTZ6, A6I0N3, A6K4S7, A6KIC0, Arid2, Cebpd, Creb3l1, E2f4, Etv1, Etv6, F7EYG9, Foxk1, Irf2, Klf1, Max, Maz, Mnt, Mxi1, Mynn, Neurod1, Nfe2l2, Nr1h2, Smad1, Smad5, Tbp, Tfdp1, Tgif2, Zfp318 [ReMap, DoRothEA confidence D]; A0A8I5ZJF5, Foxp2 [ARACNe-GTEx, ReMap, DoRothEA confidence C]; A0A8I5ZMQ8, Ets1, Fos, Foxa1, Gata2, Gata3, Hnf4a, Mitf, Spi1, Tal1, Tfap2c, Zfp263 [PAZAR, DoRothEA confidence D]; A6KC47 [ARACNe-GTEx, PAZAR, DoRothEA confidence D]; Atf4 [HOCOMOCO, JASPAR, ReMap, DoRothEA confidence C]

Target: Slc1a5
Identifier: D3ZJ25
Protein name: Neutral amino acid transporter B(0)